A KEGG organism pathway
Organism: Mycobacterium sp. MCS (Prokaryotes > Bacteria > Actinomycetota > Mycobacterium)
Derived from the reference map by orthology, which does not show that the pathway is active here.

[Reaction sequence 1]
(1) D-Glucose 1-phosphate => dTDP-glucose. dTTP + D-Glucose 1-phosphate <=> Diphosphate + dTDP-glucose (R02328, EC 2.7.7.24). Catalysed by glucose-1-phosphate thymidylyltransferase: Mmcs_0436.
(2) dTDP-glucose => dTDP-4-oxo-6-deoxy-D-glucose. dTDP-glucose <=> dTDP-4-oxo-6-deoxy-D-glucose + H2O (R06513, EC 4.2.1.46). Catalysed by dTDP-glucose 4,6-dehydratase: Mmcs_1066.
(3) dTDP-4-oxo-6-deoxy-D-glucose <=> dTDP-4-dehydro-beta-L-rhamnose (R06514, EC 5.1.3.13). Catalysed by dTDP-4-dehydrorhamnose 3,5-epimerase: Mmcs_1065.
(4) dTDP-4-dehydro-beta-L-rhamnose => dTDP-L-rhamnose. dTDP-L-rhamnose + NADP+ <=> dTDP-4-dehydro-beta-L-rhamnose + NADPH + H+ (R02777, EC 1.1.1.133). Catalysed by dTDP-4-dehydrorhamnose reductase: Mmcs_1319.

[Further reactions]
  dTDP-6-deoxy-beta-L-talose <=> dTDP-L-rhamnose (R10279, EC 5.1.3.25). Catalysed by dTDP-L-rhamnose 4-epimerase: Mmcs_0704.

The pathway described above: Polyketide sugar unit biosynthesis - Mycobacterium sp. MCS
KEGG pathway mmc00523
Class: Metabolism > Metabolism of terpenoids and polyketides

[Modules complete in this genome]
  dTDP-L-Rha biosynthesis, Glc-1P => dTDP-L-Rha (M00793)
